A KEGG organism pathway
Organism: Lycorma delicatula (spotted lanternfly) (Eukaryotes > Animals > Insects > other Insecta)
Derived from the reference map by orthology, which does not show that the pathway is active here.
Only part of this genome's gene assignments is listed here.

[Reaction sequence 1 (genes listed for only part of it)]
1) L-Histidine => Urocanate. L-Histidine <=> Urocanate + Ammonia (R01168, EC 4.3.1.3). Catalysed by histidine ammonia-lyase: 142319560.
2) Urocanate => 4-Imidazolone-5-propanoate. 4-Imidazolone-5-propanoate <=> Urocanate + H2O (R02914, EC 4.2.1.49). Catalysed by urocanate hydratase: 142321007.
3) 4-Imidazolone-5-propanoate => N-Formimino-L-glutamate. 4-Imidazolone-5-propanoate + H2O <=> N-Formimino-L-glutamate (R02288, EC 3.5.2.7). Catalysed by imidazolonepropionase: 142323342.
4) N-Formimino-L-glutamate => N-Formyl-L-glutamate. Reaction R02286.
5) N-Formyl-L-glutamate => L-Glutamate. Reaction R00525.
  Alternative to steps 4-5: N-Formimino-L-glutamate <=> L-Glutamate. 5-Formiminotetrahydrofolate + L-Glutamate <=> Tetrahydrofolate + N-Formimino-L-glutamate (R02287, EC 2.1.2.5). Catalysed by glutamate formiminotransferase / formiminotetrahydrofolate cyclodeaminase: 142319040.

[Further reactions]
  Imidazole-4-acetaldehyde => Imidazole-4-acetate. Imidazole-4-acetaldehyde + NAD+ + H2O <=> Imidazole-4-acetate + NADH + H+ (R04065, EC 1.2.1.3). Catalysed by aldehyde dehydrogenase (NAD+): Aldh (142321880), 142333005; aldehyde dehydrogenase family 7 member A1: Aldh7A1 (142323785).
  L-Histidine => Histamine. L-Histidine <=> Histamine + CO2 (R01167, EC 4.1.1.22). Catalysed by histidine decarboxylase: 142324298.
  Methylimidazole acetaldehyde => Methylimidazoleacetic acid. Methylimidazole acetaldehyde + NAD+ + H2O <=> Methylimidazoleacetic acid + NADH + H+ (R04996, EC 1.2.1.5). Catalysed by aldehyde dehydrogenase (NAD(P)+): Aldh-III (142321875).
  Carnosine => beta-Alanyl-N(pi)-methyl-L-histidine. S-Adenosyl-L-methionine + Carnosine <=> S-Adenosyl-L-homocysteine + beta-Alanyl-N(pi)-methyl-L-histidine (R02144, EC 2.1.1.22). Catalysed by carnosine N-methyltransferase: 142323554.

Name of this pathway: Histidine metabolism - Lycorma delicatula (spotted lanternfly)
KEGG pathway lda00340
Class: Metabolism > Amino acid metabolism

[Modules complete in this genome]
  Histidine degradation, histidine => N-formiminoglutamate => glutamate (M00045)
